Citrulline-nitric oxide cycle

Organism: Arabidopsis halleri
Source: Plant Reactome R-AHA-5633340; GO: nitric oxide biosynthetic process (GO:0006809)

Inferred computationally, by protein orthology, from the curated rice pathway; names of forms and residue numbers follow that pathway's proteins.

Part of: Amino acid metabolism

Steps:

Step 1: L-arginine+NADPH+H++oxygen->L-citrulline+nitric oxide+NADP++H2O
Reaction: L-Arg + NADPH + H+ + O2 → L-Cit + NO + NADP+ + H2O
Takes place in: plastid stroma
Catalysed by: g12814, nitric-oxide synthase activity (EC 1.14.13.39)
Where:
  L-Arg = L-argininium(1+)
  L-Cit = L-citrulline zwitterion
  NO = nitric oxide

Participating genes (1): g12814